A KEGG organism pathway
Organism: Pseudomonas hefeiensis (Prokaryotes > Bacteria > other Gammaproteobacteria > Pseudomonas)
The steps and any description are KEGG's general ones. This genome's genes are matched to them by orthology.

## Reactions
  Acetyl-CoA <=> Acetyl phosphate. Acetyl-CoA + Orthophosphate <=> CoA + Acetyl phosphate (R00230, EC 2.3.1.8). Catalysed by phosphate acetyltransferase: pta (PSH57_04555).
  L-Glutamate => 2-Oxoglutarate. L-Glutamate + NAD+ + H2O <=> 2-Oxoglutarate + Ammonia + NADH + H+ (R00243, EC 1.4.1.2). Catalysed by glutamate dehydrogenase: PSH57_13430.
  Taurine => 5-L-Glutamyl-taurine. (5-L-Glutamyl)-peptide + Taurine <=> Peptide + 5-L-Glutamyl-taurine (R01687, EC 2.3.2.2). Catalysed by gamma-glutamyltranspeptidase / glutathione hydrolase: PSH57_12010, ggt (PSH57_24175).

The pathway described above: Taurine and hypotaurine metabolism - Pseudomonas hefeiensis
KEGG pathway phef00430
Class: Metabolism > Metabolism of other amino acids
